Malonyl-CoA biosynthesis in Methylovulum psychrotolerans

Class: Lipid metabolism. Proteins placed by automatic annotation (unreviewed entries).

Sub-pathway: malonyl-CoA from acetyl-CoA
Step 1 of 1: biotin carboxylase (EC 6.3.4.14). Genes: accC (AADEFJLK_00829, A0A1Z4BYU0)
  N(6)-biotinyl-L-lysyl-[protein] + hydrogencarbonate + ATP = N(6)-carboxybiotinyl-L-lysyl-[protein] + ADP + phosphate + H(+) [RHEA:13501]
Step 1 of 1: acetyl-CoA carboxytransferase (EC 2.1.3.15). Genes: accA (AADEFJLK_01012, A0A1Z4BUL3), accD (AADEFJLK_00518, A0A1Z4BY17)
  N(6)-carboxybiotinyl-L-lysyl-[protein] + acetyl-CoA = N(6)-biotinyl-L-lysyl-[protein] + malonyl-CoA [RHEA:54728]
